Riboflavin biosynthesis in Anaerocolumna sedimenticola

Class: Cofactor biosynthesis. Proteins placed by automatic annotation (unreviewed entries).

Sub-pathway: 2-hydroxy-3-oxobutyl phosphate from D-ribulose 5-phosphate
Step 1 of 1: 3,4-dihydroxy-2-butanone-4-phosphate synthase (EC 4.1.99.12); GTP cyclohydrolase II (EC 3.5.4.25). Genes: ribBA (Ana3638_09420, A0A6P1TIK4)
  D-ribulose 5-phosphate = (2S)-2-hydroxy-3-oxobutyl phosphate + formate + H(+) [RHEA:18457]
  GTP + 4 H2O = 2,5-diamino-6-hydroxy-4-(5-phosphoribosylamino)-pyrimidine + formate + 2 phosphate + 3 H(+) [RHEA:23704]

Sub-pathway: 5-amino-6-(D-ribitylamino)uracil from GTP
Step 2 of 4: diaminohydroxyphosphoribosylaminopyrimidine deaminase (EC 3.5.4.26); 5-amino-6-(5-phosphoribosylamino)uracil reductase (EC 1.1.1.193). Genes: ribD (Ana3638_09410, A0A6P1TLF3)
  2,5-diamino-6-hydroxy-4-(5-phosphoribosylamino)-pyrimidine + H2O + H(+) = 5-amino-6-(5-phospho-D-ribosylamino)uracil + NH4(+) [RHEA:21868]
  5-amino-6-(5-phospho-D-ribitylamino)uracil + NADP(+) = 5-amino-6-(5-phospho-D-ribosylamino)uracil + NADPH + H(+) [RHEA:17845]

Sub-pathway: riboflavin from 2-hydroxy-3-oxobutyl phosphate and 5-amino-6-(D-ribitylamino)uracil
Step 1 of 2: 6,7-dimethyl-8-ribityllumazine synthase (EC 2.5.1.78). Genes: ribH (Ana3638_09425, A0A6P1TMR7)
  (2S)-2-hydroxy-3-oxobutyl phosphate + 5-amino-6-(D-ribitylamino)uracil = 6,7-dimethyl-8-(1-D-ribityl)lumazine + phosphate + 2 H2O + H(+) [RHEA:26152]
